EMBL GEMs Desulfovibrio aminophilus DSM 12254: Glycine and Serine Metabolism
Organism: Desulfovibrio aminophilus DSM 12254
9 reactions and 8 genes.
The model file names no subsystems; reactions are grouped by the subsystem or pathway that their identifiers have in BiGG, VMH, KEGG or MetaCyc, so a group may be only a fragment of its pathway.

reaction | equation | compartment | EC | gene rule | PMID
GLYCK2: Glycerate kinase | ATP + (R)-Glycerate -> D-Glycerate 2-phosphate + ADP + H+ | cytosol | 2.7.1.31 | WP_027174951.1 | -
PGCD: Phosphoglycerate dehydrogenase | 3-Phospho-D-glycerate + NAD+ -> 3-Phosphohydroxypyruvate + H+ + NADH | cytosol | 1.1.1.95 | WP_027176681.1 | -
PSERT: Phosphoserine transaminase | 3-Phosphohydroxypyruvate + L-Glutamate -> 2-Oxoglutarate + O-Phospho-L-serine | cytosol | 2.6.1.52 | WP_027175212.1 | -
PSP_L: Phosphoserine phosphatase (L-serine) | H2O + O-Phospho-L-serine -> Phosphate + L-Serine | cytosol | 3.1.3.3 | WP_027176231.1 | -
GHMT2r: Glycine hydroxymethyltransferase, reversible | L-Serine + 5,6,7,8-Tetrahydrofolate <-> Glycine + H2O + 5,10-Methylenetetrahydrofolate | cytosol | 2.1.2.1 | WP_027175619.1 | -
GLYAT: Glycine C-acetyltransferase | Acetyl-CoA + Glycine <-> L-2-Amino-3-oxobutanoate + CoA | cytosol | 2.3.1.37 | WP_051202970.1 | -
SERD_L: L-serine deaminase | L-Serine -> Ammonium + Pyruvate | cytosol | 4.3.1.19 | WP_034608876.1 | -
SERD_D: D-serine deaminase | D-Serine -> Ammonium + Pyruvate | cytosol | 4.3.1.18 | WP_034608876.1 | -
THRD: L-threonine dehydrogenase | NAD+ + L-Threonine -> L-2-Amino-3-oxobutanoate + H+ + NADH | cytosol | 1.1.1.103 | WP_027176975.1 | -